# DNA damage response > DNA damage sensing and signalling > DNA damage checkpoint activation > 9-1-1 DNA damage sensor complex

Organism: Phyllostachys edulis
Source: MapMan bin assignment (PLAZA 5.0)

DNA damage response > DNA damage sensing and signalling > DNA damage checkpoint activation > 9-1-1 DNA damage sensor complex > component RAD9 (3):
PH02Gene36223, PH02Gene47304, PH02Gene47421

DNA damage response > DNA damage sensing and signalling > DNA damage checkpoint activation > 9-1-1 DNA damage sensor complex > component RAD1-LIKE (2):
- PH02Gene13025
- PH02Gene14480

DNA damage response > DNA damage sensing and signalling > DNA damage checkpoint activation > 9-1-1 DNA damage sensor complex > component HUS1 (1):
PH02Gene09772

Identifier: 14.1.3.2
Parent bin: DNA damage response > DNA damage sensing and signalling > DNA damage checkpoint activation
Child terms with annotated genes: DNA damage response > DNA damage sensing and signalling > DNA damage checkpoint activation > 9-1-1 DNA damage sensor complex > component RAD9 (3); DNA damage response > DNA damage sensing and signalling > DNA damage checkpoint activation > 9-1-1 DNA damage sensor complex > component RAD1-LIKE (2); DNA damage response > DNA damage sensing and signalling > DNA damage checkpoint activation > 9-1-1 DNA damage sensor complex > component HUS1 (1)
